Assembly of the ORC complex at the origin of replication

Organism: Sus scrofa
Source: Reactome R-SSC-68616

Inferred computationally, by protein orthology, from the curated human pathway; names of forms and residue numbers follow that pathway's proteins.

Parent pathway: Assembly of the pre-replicative complex

PMID: 25784553, 16762929, 33801762, 22751019, 22398447, 23187890, 16549788, 21555516, 23795651, 32808929, 25689043, 26139588, 24003239, 33298899, 17716973

Steps in order:

Step 1: ORC2 binds ORC3
Inputs: ORC2 + ORC3
Outputs: ORC2:ORC3
Takes place in: nucleoplasm
Where:
  ORC2:ORC3 = complex of ORC2, ORC3
PMID: 16549788
Leads to: step 2

Step 2: ORC5 binds ORC2:ORC3
Inputs: ORC5 + ORC2:ORC3
Outputs: ORC2:ORC3:ORC5
Takes place in: nucleoplasm
Where:
  ORC2:ORC3:ORC5 = complex of ORC5, ORC2:ORC3
PMID: 16549788, 17716973
Leads to: step 3

Step 3: Formation of ORC(2-5) complex
Inputs: ORC2:ORC3:ORC5 + ORC4
Outputs: ORC(2-5)
Takes place in: nucleoplasm
Positive regulators: ATP
Where:
  ORC(2-5) = complex of ORC2:ORC3:ORC5, ORC4
PMID: 16762929, 16549788, 17680271, 21555516, 12909626, 32808929, 33298899, 17716973
Leads to: step 4

Step 4: Formation of ORC(1-5) complex
Inputs: ORC(2-5) + ORC1:origin of replication
Outputs: ORC(1-5):origin of replication
Takes place in: nucleoplasm
Where:
  ORC1:origin of replication = complex of ORC1, Ghost homologue of origin of replication
  ORC(1-5):origin of replication = complex of ORC(1-5), Ghost homologue of origin of replication
  ORC(1-5) = complex of ORC1, ORC(2-5)
PMID: 16762929, 21555516, 32808929, 33298899
Leads to: step 8

Step 5: ORC6 binds KPNA1 or KPNA6
Inputs: KPNA1,KPNA6:KPNB1 + ORC6
Outputs: ORC6:KPNA1,KPNA6:KPNB1
Takes place in: cytosol
Where:
  KPNA1,KPNA6:KPNB1 = complex of KPNB1, KPNA1,KPNA6
  KPNA1,KPNA6 = any of I3L9F7, KPNA6
  ORC6:KPNA1,KPNA6:KPNB1 = complex of KPNA1,KPNA6:KPNB1, ORC6
PMID: 21555516
Leads to: step 6

Step 6: ORC6 is phosphorylated on T195
Inputs: ATP + ORC6:KPNA1,KPNA6:KPNB1
Outputs: ADP + p-T195-ORC6:KPNA1,KPNA6:KPNB1
Takes place in: cytosol
Where:
  p-T195-ORC6:KPNA1,KPNA6:KPNB1 = complex of phospho-ORC6, KPNA1,KPNA6:KPNB1
  phospho-ORC6: with O-phospho-L-threonine at 195
PMID: 21555516
Leads to: step 7

Step 7: ORC6 translocates to the nucleus
Inputs: p-T195-ORC6:KPNA1,KPNA6:KPNB1 [cytosol]
Outputs: phospho-ORC6 [nucleoplasm] + KPNA1,KPNA6:KPNB1 [nucleoplasm]
PMID: 21555516
Leads to: step 8

Step 8: Formation of ORC(1-6) complex
Inputs: ORC(1-5):origin of replication + phospho-ORC6
Outputs: ORC(1-6):origin of replication
Takes place in: nucleoplasm
Where:
  ORC(1-6):origin of replication = complex of ORC(1-5):origin of replication, phospho-ORC6
PMID: 16762929, 21555516, 26139588

Step 9: ORC1 translocates to the nucleus
Inputs: ORC1 [cytosol]
Outputs: ORC1 [nucleoplasm]
PMID: 21555516
Leads to: step 10

Step 10: ORC1 binds to H4K20me2
Inputs: ORC1 + H4K20Me2-nucleosome
Outputs: ORC1:H4K20Me2-nucleosome
Takes place in: nucleoplasm
Where:
  H4K20Me2-nucleosome = complex of 2 Histone H3, 2 Histone H2A, 2 Me2K21-HIST1H4 (H4C11), 2 Histone H2B
  Histone H3 = any of HIST1H3E (H3C4), H3C15 (H3C14)(1-136), H3-3A
  Histone H2A = any of H2AB3 (H2AB2), H2AC4 (H2AC8), HIST1H2AJ homologue H2AC14, H2AC6, HIST2H2AA3 homologue H2AC18, HIST2H2AC homologue H2AC20, H2AJ, H2AZ2, H2AX
  Me2K21-HIST1H4 (H4C11): with N6,N6-dimethyl-L-lysine at 21
  Histone H2B = any of Homologues of HIST3H2BB, A0A8W4FCQ5, H2BC5, H2BC9 (H2BC8), LOC100155267, HIST1H2BH homologue H2BC12, HIST1H2BJ homologue H2BC21
  Homologues of HIST3H2BB = any of HIST3H2BB homologue H2BC26, HIST3H2BB homologue H2BC11
  ORC1:H4K20Me2-nucleosome = complex of ORC1, H4K20Me2-nucleosome
PMID: 22398447, 25689043

Participating genes (30): A0A8W4FCQ5, H2AB2, H2AC14, H2AC18, H2AC20, H2AC6, H2AC8, H2AJ, H2AX, H2AZ2, H2BC11, H2BC12, H2BC21, H2BC26, H2BC5, H2BC8, H3-3A, H3C14, H3C4, H4C11, I3L9F7, KPNA6, KPNB1, LOC100155267, ORC1, ORC2, ORC3, ORC4, ORC5, ORC6